Path2Models BMID000000141629: Atrazine degradation
Organism: Ralstonia solanacearum PSI07
6 reactions and 12 genes.
The model assigns no subsystems; reactions are grouped by the KEGG pathway of their KEGG reaction, so a group may be only a fragment of its pathway. Arrows are two-way because the pipeline did not curate directions.

1. Urea amidohydrolase (MNXR5297_i), EC 3.5.1.5
   2 H(+) + urea + H2O <=> CO(2) + 2 NH4(+)  (intracellular)
   Genes: RPSI07_1394 or RPSI07_1396 or RPSI07_1397 or MetaCyc_GJJ9_1407_MONOMER or MetaCyc_GJJ9_1409_MONOMER or MetaCyc_GJJ9_1410_MONOMER

2. urea-1-carboxylate amidohydrolase (MNXR681_i), EC 3.5.1.54
   3 H(+) + urea-1-carboxylate + H2O <=> 2 CO(2) + 2 NH4(+)  (intracellular)
   Genes: MetaCyc_GJJ9_1262_MONOMER or MetaCyc_GJJ9_1263_MONOMER or MetaCyc_GJJ9_4045_MONOMER

3. 4-(ethylamino)-2-hydroxy-6-(isopropylamino)-1,3,5-triazine ethylaminohydrolase (MNXR60338_i), EC 3.5.99.3
   H2O + 4-amino-6-chloro-1,3,5-triazin-2-ol <=> 2 H(+) + ammelide + Cl(-)  (intracellular)
   Genes: RPSI07_1314

4. Atrazine chlorohydrolase (MNXR899_i), EC 3.8.1.8
   H2O + atrazine <=> H(+) + 4-ethylamino-6-isopropylamino-1,3,5-triazin-2-ol + Cl(-)  (intracellular)
   Genes: MetaCyc_GJJ9_1325_MONOMER

5. 4-(Ethylamino)-2-hydroxy-6-(isopropylamino)-1,3,5-triazine ethylaminohydrolase (MNXR6544_i), EC 3.5.99.3
   H(+) + 4-ethylamino-6-isopropylamino-1,3,5-triazin-2-ol + H2O <=> N-isopropylammelide + ethylamine  (intracellular)
   Genes: RPSI07_1314 or MetaCyc_GJJ9_1325_MONOMER

6. N-Isopropylammelide isopropylaminohydrolase (MNXR6545_i), EC 3.5.99.4
   H(+) + N-isopropylammelide + H2O <=> cyanuric acid + isopropylaminium  (intracellular)
   Genes: MetaCyc_GJJ9_1701_MONOMER

Genes: RPSI07_1394, RPSI07_1396, RPSI07_1397, MetaCyc_GJJ9_1407_MONOMER, MetaCyc_GJJ9_1409_MONOMER, MetaCyc_GJJ9_1410_MONOMER, RPSI07_1314, MetaCyc_GJJ9_1325_MONOMER, MetaCyc_GJJ9_1701_MONOMER, MetaCyc_GJJ9_1262_MONOMER, MetaCyc_GJJ9_1263_MONOMER, MetaCyc_GJJ9_4045_MONOMER